Pathway: beta-Lactam resistance - Veillonella rogosae
KEGG pathway vrg01501
Organism: Veillonella rogosae (Prokaryotes > Bacteria > other Bacillota > Veillonella)
Genes are placed on KEGG's reference pathway by orthology. The organism may not use every step.
Class: Human Diseases > Drug resistance: antimicrobial

## Interactions and regulation (reference wiring, genes placed by orthology)
  OKW85_07055 [penP] inhibits beta-Lactam antibiotics.
  beta-Lactam antibiotics inhibits OKW85_04135 [mrcA], mrdA and OKW85_04450 [acrB].
  beta-Lactam antibiotics indirectly activates OKW85_07050 [oppA] group (OKW85_07050 [oppA], OKW85_07075 [oppB], OKW85_07070 [oppC], OKW85_07065 [oppD], OKW85_07060 [oppF]).
  OKW85_07050 [oppA] group indirectly activates OKW85_09685 [nagZ]/OKW85_09920 [nagZ].

## Genes
  OKW85_09685: glycoside hydrolase family 3 protein [K01207; EC 3.2.1.52]
  OKW85_09920: glycoside hydrolase family 3 protein [K01207; EC 3.2.1.52]
  OKW85_07050: peptide ABC transporter substrate-binding protein [K15580]
  OKW85_07075: ABC transporter permease [K15581]
  OKW85_07070: ABC transporter permease [K15582]
  OKW85_07065: ABC transporter ATP-binding protein [K15583]
  OKW85_07060: ATP-binding cassette domain-containing protein [K10823]
  OKW85_07055: class A beta-lactamase-related serine hydrolase [K17836; EC 3.5.2.6]
  OKW85_04450: multidrug efflux RND transporter permease subunit [K18138]
  OKW85_04135: penicillin-binding protein 1A [K05366; EC 2.4.99.28, 3.4.16.4]
  mrdA (OKW85_03205): penicillin-binding protein 2 [K05515; EC 3.4.16.4]
